methionine degradation II

Organism: Zea mays
Source: MaizeCyc Gramene table (computationally predicted pathway/genome database)

Identifier: PWY-701
Pathway class: L-methionine Degradation
Linked pathways: 2-oxobutanoate -> 2-oxobutanoate degradation I
Evidence in the reference record: computational

Summary (from the reference record of this pathway):
Methionine can be catabolized by three

Reaction steps:
1. L-methionine + H2O => methanethiol + 2-oxobutanoate + ammonium (EC 4.4.1.11; METHIONINE-GAMMA-LYASE-RXN)
   enzyme: Methionine gamma-lyase, encoded by GBWI-65159, GBWI-59334, GBWI-86162

Genes (3): GBWI-65159, GBWI-59334, GBWI-86162
